Organism: Macaca mulatta

Receptors in cell-cell communication lists:
1. EPHA4: listed by ConnectomeDB2025; inferred from the human pair; PMID 12383247, 12649481, 22568954
2. EPHB1: listed by ConnectomeDB2025; inferred from the human pair; PMID 22568954, 25100946
3. EPHB2: listed by ConnectomeDB2025; inferred from the human pair; PMID 20410461, 22568954
4. EPHB3: listed by ConnectomeDB2025; inferred from the human pair; PMID 22568954, 9484836
5. EPHB4: listed by ConnectomeDB2025; inferred from the human pair; PMID 22568954, 8755474
6. EPHB6: listed by ConnectomeDB2025; inferred from the human pair; PMID 22568954

Ligand: EFNB3